Pathway: Peroxisome - Halomonas cupida
KEGG pathway hck04146
Organism: Halomonas cupida (Prokaryotes > Bacteria > other Gammaproteobacteria > Halomonas)
Projected from a reference pathway through KEGG orthologs, so not all of it need apply to this organism.
Class: Cellular Processes > Transport and catabolism

Peroxisomes are essential organelles that play a key role in redox signalling and lipid homeostasis. They contribute to many crucial metabolic processes such as fatty acid oxidation, biosynthesis of ether lipids and free radical detoxification. The biogenesis of peroxisomes starts with the early peroxins PEX3, PEX16 and PEX19 and proceeds via several steps. The import of membrane proteins into peroxisomes needs PEX19 for recognition, targeting and insertion via docking at PEX3. Matrix proteins in the cytosol are recognized by peroxisomal targeting signals (PTS) and transported to the docking complex at the peroxisomal membrane. Peroxisomes' deficiencies lead to severe and often fatal inherited peroxisomal disorders (PD). PDs are usually classified in two groups. The first group is disorders of peroxisome biogenesis which include Zellweger syndrome, and the second group is single peroxisomal enzyme deficiencies.

## Genes
* MRB56_14695: AMP-binding protein [K01897; EC 6.2.1.3]
* nudC (MRB56_10790): (GenBank) NAD(+) diphosphatase [K03426; EC 3.6.1.22]
* MRB56_03530: malonyl-CoA decarboxylase [K01578; EC 4.1.1.9]
* MRB56_15465: malonyl-CoA decarboxylase [K01578; EC 4.1.1.9]
* MRB56_04690: aminotransferase class V-fold PLP-dependent enzyme [K00830; EC 2.6.1.44, 2.6.1.45, 2.6.1.51]
* icd (MRB56_16660): (GenBank) NADP-dependent isocitrate dehydrogenase [K00031; EC 1.1.1.42]
* MRB56_10230: hydroxymethylglutaryl-CoA lyase [K01640; EC 4.1.3.4]
* MRB56_13540: hydroxymethylglutaryl-CoA lyase [K01640; EC 4.1.3.4]
* MRB56_14950: hydroxymethylglutaryl-CoA lyase [K01640; EC 4.1.3.4]
* MRB56_19840: hydroxymethylglutaryl-CoA lyase [K01640; EC 4.1.3.4]
* MRB56_07945: catalase family peroxidase [K03781; EC 1.11.1.6]
* katE (MRB56_21780): (GenBank) catalase HPII [K03781; EC 1.11.1.6]
* MRB56_05265: superoxide dismutase [K04564; EC 1.15.1.1]
* MRB56_11570: superoxide dismutase [K04564; EC 1.15.1.1]
* MRB56_16105
